Nitrogen metabolism in Actinoplanes philippinensis DSM 43019
Subsystem of EMBL GEMs Actinoplanes philippinensis DSM 43019, a genome-scale metabolic model of Actinoplanes philippinensis DSM 43019. It holds 9 reactions and 8 genes.
The model file names no subsystems; reactions are grouped by the subsystem or pathway that their identifiers have in BiGG, VMH, KEGG or MetaCyc, so a group may be only a fragment of its pathway.

1. Agmatine deaminase (AGMDA), EC 3.5.3.12
   Agmatine + H2O -> H+ + Ammonium + N-Carbamoylputrescine  (cytosol)

2. N-carbamoylputrescine amidohydrolase (CBPAH)
   2 H+ + 2 H2O + N-Carbamoylputrescine -> Bicarbonate + Ammonium + Putrescine  (cytosol)
   Genes: WP_093612139.1

3. Allantoinase (ALLTN), EC 3.5.2.5
   Allantoin + H2O -> Allantoate + H+  (cytosol)
   Genes: WP_093613894.1 or WP_093614081.1

4. GLYCL 2 (GLYCL_2), EC 2.1.2.10
   CO2 + 5,10-Methylenetetrahydrofolate + NADH + Ammonium -> Glycine + NAD+ + 5,6,7,8-Tetrahydrofolate  (cytosol)
   Genes: WP_093608791.1

5. Carboxylic acid dissociation (H2CO3D)
   CO2 + H2O <-> Carbonic acid  (cytosol)
   Genes: WP_093608731.1 or WP_093614465.1

6. Nitric oxide dioxygenase (NODOx), EC 1.14.12.17
   NADH + 2 Nitric oxide + 2 O2 -> H+ + NAD+ + 2 Nitrate  (cytosol)
   Genes: WP_093617331.1

7. Ferredoxin-nitrate reductase (NAR_syn), EC 1.7.7.2
   2 H+ + Nitrate + 2 Reduced ferredoxin -> H2O + Nitrite + 2 Oxidized ferredoxin  (cytosol)
   Genes: WP_093621988.1

8. Nitric oxide dioxygenase (NODOy), EC 1.14.12.17
   NADPH + 2 Nitric oxide + 2 O2 -> H+ + NADP+ + 2 Nitrate  (cytosol)
   Genes: WP_093617331.1

9. Ureidoglycolate hydrolase (UGLYCH), EC 3.5.3.19
   2 H+ + H2O + (-)-Ureidoglycolate -> CO2 + Glyoxylate + 2 Ammonium  (cytosol)